EMBL GEMs Streptomyces sparsogenes ATCC 25498: Nucleotide Metabolism
Organism: Streptomyces sparsogenes ATCC 25498
3 reactions and 3 genes.
The model file names no subsystems; reactions are grouped by the subsystem or pathway that their identifiers have in BiGG, VMH, KEGG or MetaCyc, so a group may be only a fragment of its pathway.

1. Adenylate kinase (Inorganic triphosphate) (ADK2), EC 2.7.4.3
   AMP + Inorganic triphosphate <-> ADP + Diphosphate  (cytosol)
   Genes: WP_065963023.1

2. CTP synthase  NH3 (CTPS1), EC 6.3.4.2
   ATP + Ammonium + UTP -> ADP + CTP + 2 H+ + Phosphate  (cytosol)
   Genes: WP_065958183.1

3. 5-Methylcytosine aminohydrolase (MCSNAH), EC 3.5.4.1
   H+ + H2O + 5-Methylcytosine <-> Ammonium + Thymine  (cytosol)
   Genes: WP_065961745.1